# Vesicle trafficking > endocytic trafficking > ESCRT-mediated sorting > ESCRT-I complex > component VPS37

Organism: Oryza brachyantha
Source: MapMan bin assignment (PLAZA 5.0)

Genes assigned to this bin (2):
- LOC102715187 (vacuolar protein-sorting-associated protein 37 homolog 1-like)
- LOC102714802 (vacuolar protein-sorting-associated protein 37 homolog 1-like)

Identifier: 22.4.1.1.3
Parent bin: Vesicle trafficking > endocytic trafficking > ESCRT-mediated sorting > ESCRT-I complex
